Path2Models BMID000000140980: Inositol phosphate metabolism
Organism: Erwinia carotovora subsp. atroseptica (strain SCRI 1043 / ATCC BAA-672)
15 reactions and 15 genes.
The model assigns no subsystems; reactions are grouped by the KEGG pathway of their KEGG reaction, so a group may be only a fragment of its pathway. Arrows are two-way because the pipeline did not curate directions.

reaction | equation | compartment | EC | gene rule | PMID
MNXR5115_i: D-glyceraldehyde-3-phosphate aldose-ketose-isomerase | glycerone phosphate <-> D-glyceraldehyde 3-phosphate | intracellular | 5.3.1.1 | ECA0867 or ECA4272 or MetaCyc_GJNB_891_MONOMER or MetaCyc_GJNB_4367_MONOMER | -
MNXR6331_i: myo-inositol-hexakisphosphate 4-phosphohydrolase | H2O + 1D-myo-inositol hexakisphosphate <-> 1D-myo-inositol 1,2,3,5,6-pentakisphosphate(10-) + phosphate | intracellular | 3.1.3.26, 3.1.3.62 | ECA4198 | -
MNXR3547_i: 1D-myo-Inositol 4-phosphate phosphohydrolase | H2O + 1D-myo-inositol 4-phosphate(2-) <-> myo-inositol + phosphate | intracellular | 3.1.3.25 | ECA3240 | -
MNXR3546_i: 1D-myo-Inositol 3-phosphate phosphohydrolase | H2O + 1D-myo-inositol 3-phosphate(2-) <-> myo-inositol + phosphate | intracellular | 3.1.3.25 | ECA3240 or MetaCyc_GJNB_2208_MONOMER | -
MNXR3109_i: myo-Inositol:NAD+ 2-oxidoreductase | H(+) + NADH(2-) + 2,4,6/3,5-pentahydroxycyclohexanone <-> myo-inositol + NAD(+) | intracellular | 1.1.1.18 | ECA1458 | -
MNXR3542_i: 1D-myo-Inositol 1-phosphate phosphohydrolase | H2O + 1D-myo-inositol 1-phosphate(2-) <-> myo-inositol + phosphate | intracellular | 3.1.3.25 | ECA3240 or MetaCyc_GJNB_2208_MONOMER or MetaCyc_GJNB_3290_MONOMER | -
MNXR3607_i: 3-Oxopropanoate:NAD+ oxidoreductase (decarboxylating, CoA-acetylating) | CoA + 3-oxopropanoate + NAD(+) <-> NADH(2-) + CO(2) + acetyl-CoA(4-) | intracellular | 1.2.1.-, 1.2.1.18, 1.2.1.27 | ECA1456 | -
MNXR5704_i: 3-Oxopropanoate:NADP+ oxidoreductase (decarboxylating, CoA-acetylating) | CO(2) + acetyl-CoA(4-) + NADPH <-> CoA + 3-oxopropanoate + NADP(+) | intracellular | 1.2.1.-, 1.2.1.18 | ECA1456 | -
MNXR36685_i: D-chiro-inositol:NAD+ oxidoreductase | H(+) + NADH(2-) + 2D-2,3,5/4,6-pentahydroxycyclohexanone <-> 1D-chiro-inositol + NAD(+) | intracellular | 1.1.1.18, 1.1.1.n6 | ECA1458 | -
MNXR57735_i: 2,4,6/3,5-Pentahydroxycyclohexanone hydro-lyase | H(+) + 3D-3,5/4-trihydroxycyclohexane-1,2-dione + H2O <-> 2,4,6/3,5-pentahydroxycyclohexanone | intracellular | 4.2.1.44 | ECA1464 | -
MNXR60863_i: 3D-(3,5/4)-Trihydroxycyclohexane-1,2-dione acylhydrolase (decyclizing) | H(+) + 3D-3,5/4-trihydroxycyclohexane-1,2-dione + H2O <-> H(+) + 5-deoxy-D-glucuronate | intracellular | 3.7.1.-, 3.7.1.n2 | ECA1457 | -
MNXR18179_i: 5-Deoxy-glucuranate isomerase | 5-dehydro-2-deoxy-D-gluconate <-> 5-deoxy-D-glucuronate | intracellular | 5.3.1.-, 5.3.1.n1 | ECA1465 | -
MNXR8291_i: ATP:5-dehydro-2-deoxy-D-gluconate 6-phosphotransferase | H(+) + 6-phosphonato-5-dehydro-2-deoxy-D-gluconate(3-) + ADP <-> 5-dehydro-2-deoxy-D-gluconate + ATP | intracellular | 2.7.1.92 | ECA1463 | -
MNXR6355_i: myo-Inositol-hexakisphosphate 3-phosphohydrolase | H2O + 1D-myo-inositol hexakisphosphate <-> 1D-myo-inositol 1,2,4,5,6-pentakisphosphate(10-) + phosphate | intracellular | 3.1.3.62, 3.1.3.8 | MetaCyc_GJNB_4283_MONOMER | -
MNXR60386_i: 1D-myo-inositol-3-phosphate lyase (isomerizing) | beta-D-glucose 6-phosphate(2-) <-> 1D-myo-inositol 3-phosphate(2-) | intracellular | 5.5.1.4 | - | -